16bestgem Fucus serratus MALE: Calvin-Benson-Bassham cycle
Organism: Fucus serratus
12 reactions and 56 genes.

- β-D-fructofuranose 1,6-bisphosphate <-> D-glyceraldehyde 3-phosphate + glycerone phosphate in the cytosol. 1,6-Diphosphofructose aldolase, encoded by (F_serratus_M_contig446_13576_1) or (F_serratus_M_contig558_15855_1) or (F_serratus_M_contig430_13212_1) or (F_serratus_M_contig853_19918_1) or (F_serratus_M_contig221_6890_1) or (F_serratus_M_contig1510_3532_1 and F_serratus_M_contig685_17904_1) or (F_serratus_M_contig344_11020_1 and F_serratus_M_contig4690_14108_1) or (F_serratus_M_contig961_20949_1) or (F_serratus_M_contig1625_4138_1) or (F_serratus_M_contig3_9730_1) or (F_serratus_M_contig221_6890_1 and F_serratus_M_contig344_11020_1 and F_serratus_M_contig4690_14108_1) or (F_serratus_M_contig137_2726_1).
- D-sedoheptulose 1,7-bisphosphate <-> glycerone phosphate + D-erythrose 4-phosphate in the cytosol. Sedoheptulose 1,7-bisphosphate D-glyceraldehyde-3-phosphate-lyase, encoded by (F_serratus_M_contig1510_3532_1 and F_serratus_M_contig685_17904_1) or (F_serratus_M_contig961_20949_1) or (F_serratus_M_contig1625_4138_1) or (F_serratus_M_contig430_13212_1) or (F_serratus_M_contig446_13576_1) or (F_serratus_M_contig221_6890_1) or (F_serratus_M_contig558_15855_1) or (F_serratus_M_contig344_11020_1 and F_serratus_M_contig4690_14108_1) or (F_serratus_M_contig853_19918_1) or (F_serratus_M_contig221_6890_1 and F_serratus_M_contig344_11020_1 and F_serratus_M_contig4690_14108_1) or (F_serratus_M_contig137_2726_1) or (F_serratus_M_contig3_9730_1).
- D-glyceraldehyde 3-phosphate <-> glycerone phosphate in the cytosol. D-Glyceraldehyde-3-phosphate ketol-isomerase, encoded by (F_serratus_M_contig1217_1691_1 and F_serratus_M_contig5193_15217_1) or (F_serratus_M_contig3443_11042_1) or (F_serratus_M_contig79_19153_1) or (F_serratus_M_contig1389_2794_1).
- D-erythrose 4-phosphate + D-xylulose 5-phosphate <-> β-D-fructofuranose 6-phosphate + D-glyceraldehyde 3-phosphate in the cytosol. D-Fructose 6-phosphate:D-glyceraldehyde-3-phosphate glycolaldehyde transferase, encoded by (F_serratus_M_contig1563_3774_1) or (F_serratus_M_contig1904_5467_1) or (F_serratus_M_contig5399_15519_1) or (F_serratus_M_contig1553_3731_1) or (F_serratus_M_contig560_15899_1) or (F_serratus_M_contig1563_3776_1).
- D-sedoheptulose 7-phosphate + D-glyceraldehyde 3-phosphate <-> D-ribose 5-phosphate + D-xylulose 5-phosphate in the cytosol. Sedoheptulose-7-phosphate:D-glyceraldehyde-3-phosphate, encoded by (F_serratus_M_contig1563_3774_1) or (F_serratus_M_contig5399_15519_1) or (F_serratus_M_contig1904_5467_1) or (F_serratus_M_contig1553_3731_1) or (F_serratus_M_contig1563_3776_1) or (F_serratus_M_contig560_15899_1).
- D-ribose 5-phosphate <-> D-ribulose 5-phosphate in the cytosol. D-Ribose-5-phosphate ketol-isomerase, encoded by (F_serratus_M_contig90_20397_1) or (F_serratus_M_contig234_7391_1 and F_serratus_M_contig950_20866_1) or (F_serratus_M_contig234_7391_1) or (F_serratus_M_contig950_20866_1) or (F_serratus_M_contig309_9984_1).
- D-ribulose 5-phosphate + ATP <-> H+ + D-ribulose-1,5-bisphosphate + ADP in the cytosol. ATP:D-ribulose-5-phosphate 1-phosphotransferase, encoded by F_serratus_M_contig367_11676_1.
- D-ribulose-1,5-bisphosphate + CO2 + H2O -> 2 3-phospho-D-glycerate + 2 H+ in the cytosol. D-Ribulose 1,5-bisphosphate carboxy-lyase (dimerizing), encoded by (F_serratus_M_contig1376_2739_1) or (F_serratus_M_contig5185_15177_1) or (F_serratus_M_contig169_4449_1 and F_serratus_M_contig4687_14085_1) or (F_serratus_M_contig449_13628_1).
- 3-phospho-D-glycerate + ATP <-> 3-phospho-D-glyceroyl phosphate + ADP in the cytosol. ATP:3-phospho-D-glycerate 1-phosphotransferase, encoded by (F_serratus_M_contig796_19243_1) or (F_serratus_M_contig1408_2940_1) or (F_serratus_M_contig519_15200_1) or (F_serratus_M_contig99_21190_1) or (F_serratus_M_contig410_12691_1) or (F_serratus_M_contig251_8016_1) or (F_serratus_M_contig1389_2794_1) or (F_serratus_M_contig37_11748_1) or (F_serratus_M_contig796_19243_1 and F_serratus_M_contig1408_2940_1) or (F_serratus_M_contig1389_2794_1 and F_serratus_M_contig978_21074_1).
- D-ribulose 5-phosphate <-> D-xylulose 5-phosphate in the cytosol. D-Ribulose-5-phosphate 3-epimerase, encoded by (F_serratus_M_contig367_11678_1) or (F_serratus_M_contig1059_582_1 and F_serratus_M_contig172_4614_1) or (F_serratus_M_contig169_4455_1) or (F_serratus_M_contig1059_582_1 and F_serratus_M_contig172_4614_1 and F_serratus_M_contig367_11678_1).
- β-D-fructofuranose 1,6-bisphosphate + H2O -> β-D-fructofuranose 6-phosphate + phosphate in the cytosol. D-fructose 1,6-diphosphatase, encoded by (F_serratus_M_contig408_12614_1) or (F_serratus_M_contig3003_9755_1) or (F_serratus_M_contig1410_2967_1) or (F_serratus_M_contig408_12614_1 and F_serratus_M_contig3003_9755_1) or (F_serratus_M_contig187_5331_1) or (F_serratus_M_contig4078_12609_1 and F_serratus_M_contig805_19455_1) or (F_serratus_M_contig280_8994_1) or (F_serratus_M_contig431_13232_1) or (F_serratus_M_contig248_7892_1) or (F_serratus_M_contig431_13232_1 and F_serratus_M_contig4514_13733_1).
- H2O + D-sedoheptulose 1,7-bisphosphate -> D-sedoheptulose 7-phosphate + phosphate in the cytosol. Sedoheptulose 1,7-bisphosphate 1-phosphohydrolase, encoded by (F_serratus_M_contig187_5331_1) or (F_serratus_M_contig4078_12609_1 and F_serratus_M_contig805_19455_1) or (F_serratus_M_contig187_5331_1 and F_serratus_M_contig4078_12609_1 and F_serratus_M_contig805_19455_1).